Coccomyxa subellipsoidea C-169: enzymatic reactions outside pathways, EC 1.5

Source: CsubellipsoideaCyc

Reactions:
- H2O + NAD(P)+ + (S)-1-pyrroline-5-carboxylate + (S)-1-pyrroline-5-carboxylate + NAD(P)+ + H2O <=> H+ + NAD(P)H + L-glutamate + L-glutamate + NAD(P)H + H+ (EC 1.5.1.12; RXN-7183)
   enzyme: 54900, encoded by 54900; evidence: computational
- spermine + oxygen + H2O => spermidine + 3-aminopropanal + hydrogen peroxide (EC 1.5.3.17; RXN-9015)
   enzyme: spermine oxidase, encoded by 36098, 15667, 60746; evidence: computational
- N1,N12-diacetylspermine + oxygen + H2O => N1-acetylspermidine + 3-acetamidopropanal + hydrogen peroxide (EC 1.5.3.13; RXN-10460)
   enzyme: N1,N12-diacetylspermidine oxidase, encoded by 19856; evidence: computational
- 2 reduced factor 420 + oxygen => 2 oxidized factor 420 + 2 H2O (EC 1.5.3.22; RXN-14991)
   enzyme: coenzyme F420H2 oxidase, encoded by 45048, 54807; evidence: computational
- N1-acetylspermidine + oxygen + H2O => putrescine + 3-acetamidopropanal + hydrogen peroxide (EC 1.5.3.13, 1.5.3.17; RXN-12091)
   enzyme: N1-acetylspermidine oxidase, encoded by 19856; evidence: computational
- N1-acetylspermine + oxygen + H2O => spermidine + 3-acetamidopropanal + hydrogen peroxide (EC 1.5.3.13; RXN-9940)
   enzyme: N1-acetylspermine oxidase, encoded by 19856; evidence: computational
- reduced riboflavin + NADP+ <=> 2 H+ + riboflavin + NADPH (EC 1.5.1.30; NADPH-DEHYDROGENASE-FLAVIN-RXN)
   enzyme: flavin reductase, encoded by 35227; evidence: computational
- oxygen + H2O + sarcosine => glycine + formaldehyde + hydrogen peroxide (EC 1.5.3.1; SARCOX-RXN)
   enzyme: sarcosine oxidase, encoded by 19555; evidence: computational
- (R)-6-hydroxynicotine + oxygen + H2O => 6-hydroxypseudooxynicotine + hydrogen peroxide (EC 1.5.3.6; R-6-HYDROXYNICOTINE-OXIDASE-RXN)
   enzyme: (R)-6-hydroxynicotine oxidase, encoded by 68319; evidence: computational
- a reduced electron-transfer flavoprotein + a ubiquinone <=> an oxidized electron-transfer flavoprotein + a ubiquinol + H+ (EC 1.5.5.1; 1.5.5.1-RXN)
   enzyme: electron transfer flavoprotein-ubiquinone oxidoreductase, encoded by 37226; evidence: computational
